Pathway: Selenocompound metabolism - Flammeovirga yaeyamensis
KEGG pathway fya00450
Organism: Flammeovirga yaeyamensis (Prokaryotes > Bacteria > Bacteroidota > Flammeovirga)
Projected from a reference pathway through KEGG orthologs, so not all of it need apply to this organism.
Class: Metabolism > Metabolism of other amino acids

Reactions
* L-Selenocysteine => L-Alanine + Hydrogen selenide. L-Selenocysteine + Reduced acceptor <=> Hydrogen selenide + L-Alanine + Acceptor (R03599, EC 4.4.1.16). Catalysed by cysteine desulfurase / selenocysteine lyase: KMW28_18890.
* Selenate => Adenylyl selenate. ATP + Selenate <=> Diphosphate + Adenylyl selenate (R04929, EC 2.7.7.4). Catalysed by sulfate adenylyltransferase subunit 1: cysN (KMW28_02710), KMW28_07700, KMW28_13825; sulfate adenylyltransferase subunit 2: cysD (KMW28_02715), cysD (KMW28_07695), cysD (KMW28_13820).
* L-Selenocystathionine => Selenohomocysteine. L-Selenocystathionine + H2O <=> Selenohomocysteine + Ammonia + Pyruvate (R04941, EC 4.4.1.13). Catalysed by cysteine-S-conjugate beta-lyase: KMW28_19545; cysteine-S-conjugate beta-lyase: KMW28_13620.
* Selenohomocysteine => L-Selenomethionine. Selenohomocysteine + 5-Methyltetrahydropteroyltri-L-glutamate <=> L-Selenomethionine + Tetrahydropteroyltri-L-glutamate (R09365, EC 2.1.1.13, 2.1.1.14). Catalysed by 5-methyltetrahydrofolate--homocysteine methyltransferase: metH (KMW28_12495); 5-methyltetrahydropteroyltriglutamate--homocysteine methyltransferase: metE (KMW28_04950).
* L-Selenomethionine => Selenomethionyl-tRNA(Met). ATP + L-Selenomethionine + tRNA(Met) <=> AMP + Diphosphate + Selenomethionyl-tRNA(Met) (R04773, EC 6.1.1.10). Catalysed by methionyl-tRNA synthetase: metG (KMW28_00370).
* Selenite => Hydrogen selenide. Hydrogen selenide + 3 NADP+ + 3 H2O <=> Selenite + 3 NADPH + 5 H+ (R03596, EC 1.8.1.9). Catalysed by thioredoxin reductase (NADPH): trxB (KMW28_15070).
* Methylselenic acid => Methaneselenol. 2 NADPH + 2 H+ + Methylselenic acid <=> 2 NADP+ + 2 H2O + Methaneselenol (R09372, EC 1.8.1.9). Catalysed by thioredoxin reductase (NADPH): trxB.
